Myo-inositol degradation into D-glucuronate in Portunus trituberculatus

Class: Polyol metabolism. Proteins placed by automatic annotation (unreviewed entries).

Sub-pathway: D-glucuronate from myo-inositol
Step 1 of 1: inositol oxygenase (EC 1.13.99.1). Genes: miox (E2C01_002117, A0A5B7CPI5)
  myo-inositol + O2 = D-glucuronate + H2O + H(+) [RHEA:23696]
